Glycine biosynthesis in Fulvimarina pelagi HTCC2506

Class: Amino-acid biosynthesis. Proteins placed by automatic annotation (unreviewed entries).

Sub-pathway: glycine from L-serine
Step 1 of 1: glycine hydroxymethyltransferase (EC 2.1.2.1). Genes: glyA (FP2506_07856, Q0G6H5)
  (6R)-5,10-methylene-5,6,7,8-tetrahydrofolate + glycine + H2O = (6S)-5,6,7,8-tetrahydrofolate + L-serine [RHEA:15481]
